Amino acid metabolism > degradation > aromatic amino acid > aromatic amino acid decarboxylase
Ceratophyllum demersum, MapMan bin assignment (PLAZA 5.0)

Identifier: 4.2.8.3
Parent bin: Amino acid metabolism > degradation > aromatic amino acid

Genes assigned to this bin (10):
CDE08G0875 CDE02G2585 CDE01G0216 CDE08G1690 CDE03G0381 CDE11G1062 CDE01G0756 CDE11G0614 CDE01G0726 CDE11G0235
